EMBL GEMs Mycoplasma mycoides subsp mycoides SC str PG1: Pyrimidine metabolism
Organism: Mycoplasma mycoides subsp mycoides SC str PG1
4 reactions and 3 genes.
The model file names no subsystems; reactions are grouped by the subsystem or pathway that their identifiers have in BiGG, VMH, KEGG or MetaCyc, so a group may be only a fragment of its pathway.

reaction | equation | compartment | EC | gene rule | PMID
DCMP deaminase | DCMP + H+ + H2O <=> DUMP + Ammonium | cytosol | 3.5.4.12 | NP_975562.1 | -
Pyrimidine-nucleoside phosphorylase (cytosine) | Cytosine + Alpha-D-Ribose 1-phosphate => Cytidine + Phosphate | cytosol | 2.4.2.2 | NP_975803.1 | -
ITP:cytidine 5'-phosphotransferase | Cytidine + ITP => CMP + H+ + IDP | cytosol | 2.7.1.48 | NP_975536.1 | -
Uridine kinase (ITP:Uridine) | ITP + Uridine => H+ + IDP + UMP | cytosol | 2.7.1.48 | NP_975536.1 | -

Genes: NP_975562.1, NP_975536.1, NP_975803.1